Organism: Bizionia argentinensis JUB59. Proteins placed by automatic annotation (unreviewed entries).

Sub-pathway: thiamine phosphate from 4-amino-2-methyl-5-diphosphomethylpyrimidine and 4-methyl-5-(2-phosphoethyl)-thiazole
Step 1 of 1: thiamine phosphate synthase (EC 2.5.1.3). Genes: thiE (BZARG_712, G2EB29)
  4-methyl-5-(2-phosphooxyethyl)-thiazole + 4-amino-2-methyl-5-(diphosphooxymethyl)pyrimidine + H(+) = thiamine phosphate + diphosphate [RHEA:22328]
  2-(2-carboxy-4-methylthiazol-5-yl)ethyl phosphate + 4-amino-2-methyl-5-(diphosphooxymethyl)pyrimidine + 2 H(+) = thiamine phosphate + CO2 + diphosphate [RHEA:47848]
  2-[(2R,5Z)-2-carboxy-4-methylthiazol-5(2H)-ylidene]ethyl phosphate + 4-amino-2-methyl-5-(diphosphooxymethyl)pyrimidine + 2 H(+) = thiamine phosphate + CO2 + diphosphate [RHEA:47844]
Step 1 of 1: thiamine phosphate synthase (EC 2.5.1.3). Genes: thiE (BZARG_193, G2E9I2)
  2-(2-carboxy-4-methylthiazol-5-yl)ethyl phosphate + 4-amino-2-methyl-5-(diphosphooxymethyl)pyrimidine + 2 H(+) = thiamine phosphate + CO2 + diphosphate [RHEA:47848]
  4-methyl-5-(2-phosphooxyethyl)-thiazole + 4-amino-2-methyl-5-(diphosphooxymethyl)pyrimidine + H(+) = thiamine phosphate + diphosphate [RHEA:22328]
  2-[(2R,5Z)-2-carboxy-4-methylthiazol-5(2H)-ylidene]ethyl phosphate + 4-amino-2-methyl-5-(diphosphooxymethyl)pyrimidine + 2 H(+) = thiamine phosphate + CO2 + diphosphate [RHEA:47844]

Sub-pathway: thiamine diphosphate from thiamine phosphate
Step 1 of 1: thiamine-phosphate kinase (EC 2.7.4.16). Genes: thiL (BZARG_473, G2EH86)
  thiamine phosphate + ATP = thiamine diphosphate + ADP [RHEA:15913]

Not placed at a step:
Member: phosphomethylpyrimidine synthase (EC 4.1.99.17). Genes: thiC (BZARG_709, G2EB26)
  5-amino-1-(5-phospho-beta-D-ribosyl)imidazole + S-adenosyl-L-methionine = 4-amino-2-methyl-5-(phosphooxymethyl)pyrimidine + CO + 5'-deoxyadenosine + formate + L-methionine + 3 H(+) [RHEA:24840]
Member: thiazole synthase (EC 2.8.1.10). Genes: thiG (BZARG_713, G2EB30)
  [ThiS sulfur-carrier protein]-C-terminal-Gly-aminoethanethioate + 2-iminoacetate + 1-deoxy-D-xylulose 5-phosphate = [ThiS sulfur-carrier protein]-C-terminal Gly-Gly + 2-[(2R,5Z)-2-carboxy-4-methylthiazol-5(2H)-ylidene]ethyl phosphate + 2 H2O + H(+) [RHEA:26297]

Pathway: thiamine diphosphate biosynthesis (cofactor biosynthesis) in Bizionia argentinensis JUB59.
